# RNA processing > organelle machinery > RNA modification > C-to-U RNA editing > PPR-type RNA editing factor activities > RNA editing factor (MEF7)

Organism: Allium sativum
Source: MapMan bin assignment (PLAZA 5.0)

Genes assigned to this bin (1):
- Asa8G04043

Identifier: 16.11.3.3.4.5
Parent bin: RNA processing > organelle machinery > RNA modification > C-to-U RNA editing > PPR-type RNA editing factor activities
